Path2Models BMID000000140399: Penicillin and cephalosporin biosynthesis
Organism: Toxoplasma gondii ME49
1 reaction and 1 gene.
The model assigns no subsystems; reactions are grouped by the KEGG pathway of their KEGG reaction, so a group may be only a fragment of its pathway. Arrows are two-way because the pipeline did not curate directions.

reaction | equation | compartment | EC | gene rule | PMID
MNXR56509_i: Penicillin amidohydrolase | H2O + penicillin <=> 6-aminopenicillanic acid zwitterion + fatty acid anion | intracellular | 3.5.1.11 | MetaCyc_63_M00148_MONOMER | -